MapMan bin: Protein homeostasis > ubiquitin-proteasome system > 26S proteasome > 19S regulatory particle > lid subcomplex > regulatory component RPN3
Species: Lotus japonicus
Database: MapMan bin assignment (MapMan store resource 543)
Identifier: 19.2.5.2.2.1
Parent bin: Protein homeostasis > ubiquitin-proteasome system > 26S proteasome > 19S regulatory particle > lid subcomplex

Genes assigned to this bin (1):
- lotjagi1g1v0431400
